Vesicle trafficking > post-Golgi trafficking > vesicle tethering > RAB-GTPase membrane association > RAB-GTPase geranylgeranyltransferase (RGT) complex
Amborella trichopoda, MapMan bin assignment (PLAZA 5.0)

Identifier: 22.3.4.4.1
Parent bin: Vesicle trafficking > post-Golgi trafficking > vesicle tethering > RAB-GTPase membrane association
Child terms with annotated genes: Vesicle trafficking > post-Golgi trafficking > vesicle tethering > RAB-GTPase membrane association > RAB-GTPase geranylgeranyltransferase (RGT) complex > subunit alpha (1); Vesicle trafficking > post-Golgi trafficking > vesicle tethering > RAB-GTPase membrane association > RAB-GTPase geranylgeranyltransferase (RGT) complex > subunit beta (1); Vesicle trafficking > post-Golgi trafficking > vesicle tethering > RAB-GTPase membrane association > RAB-GTPase geranylgeranyltransferase (RGT) complex > accessory subunit (1)

Vesicle trafficking > post-Golgi trafficking > vesicle tethering > RAB-GTPase membrane association > RAB-GTPase geranylgeranyltransferase (RGT) complex > subunit alpha (1):
- ATR0767G054

Vesicle trafficking > post-Golgi trafficking > vesicle tethering > RAB-GTPase membrane association > RAB-GTPase geranylgeranyltransferase (RGT) complex > subunit beta (1):
ATR0723G050

Vesicle trafficking > post-Golgi trafficking > vesicle tethering > RAB-GTPase membrane association > RAB-GTPase geranylgeranyltransferase (RGT) complex > accessory subunit (1):
ATR0605G212
